MapMan bin: Coenzyme metabolism > tetrapyrrol biosynthesis > uroporphyrinogen III formation > porphobilinogen synthase
Species: Carica papaya
Database: MapMan bin assignment (PLAZA 5.0)
Identifier: 7.12.2.1
Parent bin: Coenzyme metabolism > tetrapyrrol biosynthesis > uroporphyrinogen III formation

Genes assigned to this bin (1):
- Cpa.g.sc64.96
